Peptidyl-diphthamide biosynthesis in Fusarium culmorum

Class: Protein modification. Proteins placed by automatic annotation (unreviewed entries).

Member: 2-(3-amino-3-carboxypropyl)histidine synthase (EC 2.5.1.108). Genes: FCULG_00003272 (A0A2T4HAC5)
  L-histidyl-[translation elongation factor 2] + S-adenosyl-L-methionine = 2-[(3S)-amino-3-carboxypropyl]-L-histidyl-[translation elongation factor 2] + S-methyl-5'-thioadenosine + H(+) [RHEA:36783]
Member: diphthine methyl ester synthase (EC 2.1.1.314). Genes: FCULG_00010111 (A0A2T4GD16)
  2-[(3S)-amino-3-carboxypropyl]-L-histidyl-[translation elongation factor 2] + 4 S-adenosyl-L-methionine = diphthine methyl ester-[translation elongation factor 2] + 4 S-adenosyl-L-homocysteine + 3 H(+) [RHEA:42652]
Member. Genes: FCULG_00001436 (A0A2T4GNS0)
  [3Fe-4S](1+)-[protein] + Fe(2+)-[Dph3] = [3Fe-4S](0)-[protein] + Fe(3+)-[Dph3] [RHEA:71235]
  2 [3Fe-4S](0)-[protein] + 2 Fe(2+)-[Dph3] + NADH = 2 [4Fe-4S](1+)-[protein] + 2 [Dph3] + NAD(+) + H(+) [RHEA:71239]
Other members. Genes: FCULG_00007824 (A0A2T4H0I7)
